# Clostridium botulinum BrDura

Carbohydrate-active enzymes of this genome, by CAZy family (locus or protein name [GenBank protein]).
Taxonomy ID: 1491
Lineage: cellular organisms; Bacteria; Bacillati; Bacillota; Clostridia; Eubacteriales; Clostridiaceae; Clostridium; group; Clostridium botulinum
Glycoside Hydrolases (GH) in 30 proteins; GlycosylTransferases (GT) in 36 proteins; Carbohydrate Esterases (CE) in 7 proteins; Carbohydrate-Binding Modules (CBM) in 11 proteins

GH1
  B2M06_05080 [AUN16988.1]
  B2M06_06660 [AUN17285.1]
GH4
  B2M06_01930 [AUN16415.1]
  B2M06_01875 [AUN16404.1]
  B2M06_17305 [AUN19260.1]
  B2M06_01825 [AUN16394.1]
GH13
  B2M06_08655 [AUN17656.1]
  B2M06_10215 [AUN17950.1]
GH14+CBM20
  B2M06_06665 [AUN17286.1]
GH18
  B2M06_04270 [AUN16841.1]
  B2M06_14180 [AUN18687.1]
GH18+CBM12
  B2M06_05980 [AUN17153.1]
GH18+CBM5+CBM5
  B2M06_06105 [AUN17176.1]
GH23
  B2M06_16860 [AUN19174.1]
  B2M06_15080 [AUN18857.1]
GH25
  B2M06_04400 [AUN16865.1]
  B2M06_11520 [AUN18191.1]
  B2M06_19820 [AUN19800.1]
GH30
  B2M06_06650 [AUN17283.1]
GH73
  B2M06_09140 [AUN17746.1]
  B2M06_15605 [AUN18957.1]
GH113
  B2M06_07170 [AUN17378.1]
GH170
  B2M06_07490 [AUN17433.1]
  B2M06_17275 [AUN19254.1]
GHnc
  B2M06_13935 [AUN18640.1]
  B2M06_15595 [AUN18955.1]
  B2M06_07715 [AUN17477.1]
GT2
  B2M06_10520 [AUN18005.1]
  B2M06_01970 [AUN16422.1]
  B2M06_12850 [AUN18435.1]
  B2M06_10500 [AUN19621.1]
  B2M06_10505 [AUN18002.1]
  B2M06_07160 [AUN17376.1]
  B2M06_02895 (fragment) [AUN19585.1]
  B2M06_13190 [AUN18497.1]
  B2M06_10645 [AUN18027.1]
  B2M06_09300 [AUN17776.1]
GT2+GT4
  B2M06_10650 [AUN18028.1]
GT4
  B2M06_00940 [AUN16233.1]
  B2M06_00915 [AUN16228.1]
  B2M06_05970 (fragment) [AUN17151.1]
  B2M06_15540 [AUN18944.1]
  B2M06_18710 [AUN19511.1]
  B2M06_15550 [AUN18946.1]
  B2M06_15530 [AUN18942.1]
  B2M06_15525 [AUN18941.1]
GT26
  B2M06_15505 [AUN18937.1]
GT28
  B2M06_13830 [AUN18621.1]
  B2M06_01010 [AUN16247.1]
GT51
  B2M06_20055 [AUN19837.1]
  B2M06_15455 [AUN18928.1]
GT84+GH189+GH94
  B2M06_17165 [AUN19232.1]
GT100
  B2M06_13530 [AUN18564.1]
GT111
  B2M06_13535 [AUN18565.1]
GT119
  B2M06_07980 [AUN17528.1]
  B2M06_03685 [AUN16734.1]
  B2M06_14990 [AUN18841.1]
  B2M06_17585 [AUN19309.1]
GT121
  B2M06_15535 [AUN18943.1]
GT132
  B2M06_15560 [AUN18948.1]
GTnc
  B2M06_15555 [AUN18947.1]
  B2M06_13520 [AUN18562.1]
CE4
  B2M06_15500 [AUN18936.1]
  B2M06_13910 [AUN18635.1]
  B2M06_02230 [AUN16473.1]
  B2M06_15865 [AUN19002.1]
  B2M06_14025 [AUN18657.1]
  B2M06_01545 [AUN16345.1]
CE9
  B2M06_14190 [AUN18689.1]
CBM5
  B2M06_10675 [AUN18033.1]
CBM12
  B2M06_10070 [AUN17923.1]
CBM50
  B2M06_07620 [AUN17458.1]
  B2M06_11575 [AUN19629.1]
  B2M06_00960 [AUN16237.1]
  B2M06_09085 [AUN17735.1]
CBM50+CBM50
  B2M06_07365 [AUN17410.1]
CBM50+CBM50+GH18
  B2M06_06710 [AUN17293.1]